One subsystem of EMBL GEMs Terribacillus halophilus T h1, a genome-scale metabolic model of Terribacillus halophilus T h1: 4 reactions and 1 gene.
The model file names no subsystems; reactions are grouped by the subsystem or pathway that their identifiers have in BiGG, VMH, KEGG or MetaCyc, so a group may be only a fragment of its pathway.

- (R)-3-Hydroxytetradecanoyl-[acyl-carrier protein] + CoA <=> Acyl carrier protein + (R)-3-hydroxytetradecanoyl-coa in the cytosol. 3 Hydroxyacyl ACPCoA Transacylase, no gene assigned.
- (R)-3-Hydroxyhexanoyl-[acyl-carrier protein] + CoA <=> Acyl carrier protein + (R)-Hydroxyhexanoyl-CoA in the cytosol. 3 Hydroxyacyl ACPCoA Transacylase, no gene assigned.
- 3-Oxohexanoyl-CoA + H+ + NADPH <=> NADP+ + (R)-Hydroxyhexanoyl-CoA in the cytosol. 3R  3 Hydroxyacyl CoANADP oxidoreductase (EC 1.1.1.36), encoded by WP_077309454.1.
- 3-Oxotetradecanoyl-CoA + H+ + NADPH <=> NADP+ + (R)-3-hydroxytetradecanoyl-coa in the cytosol. 3R  3 Hydroxyacyl CoANADP oxidoreductase (EC 1.1.1.36), encoded by WP_077309454.1.

Subsystem: PHAs Metabolism